PlantSEED subsystem: Chorismate biosynthesis

Organism: Cucumis sativus. PlantSEED functional roles with their genes and reactions; genes were assigned by protein similarity to curated Arabidopsis enzymes.

2-keto-3-deoxy-D-arabino-heptulosonate-7-phosphate synthase II (EC 2.5.1.54)
  genes: Cucsa.218120.1, Cucsa.042710.1, Cucsa.104270.1, Cucsa.160130.1
  H2O + Phosphoenolpyruvate + D-Erythrose4-phosphate => Phosphate + DAHP
3-dehydroquinate synthase (EC 4.2.3.4)
  genes: Cucsa.322740.1
  DAHP => Phosphate + 5-Dehydroquinate
3-dehydroquinate dehydratase I (EC 4.2.1.10)
  genes: Cucsa.101380.1, Cucsa.250300.1
  5-Dehydroquinate <=> H2O + 3-Dehydroshikimate
Shikimate 5-dehydrogenase I alpha (EC 1.1.1.25)
  genes: Cucsa.101380.1, Cucsa.250300.1
  NADP + Shikimate <=> NADPH + H+ + 3-Dehydroshikimate
Shikimate kinase I (EC 2.7.1.71)
  genes: Cucsa.250400.1, Cucsa.101660.1
  ATP + Shikimate <=> ADP + H+ + 3-phosphoshikimate
5-Enolpyruvylshikimate-3-phosphate synthase (EC 2.5.1.19)
  genes: Cucsa.257560.1
  Phosphoenolpyruvate + 3-phosphoshikimate <=> Phosphate + 5-O--1-Carboxyvinyl-3-phosphoshikimate
Chorismate synthase (EC 4.2.3.5)
  genes: Cucsa.137750.1
  5-O--1-Carboxyvinyl-3-phosphoshikimate => Phosphate + Chorismate

Class: Amino acids

MetaCyc pathways covered: chorismate biosynthesis I; chorismate biosynthesis from 3-dehydroquinate